NAD salvage pathway V (PNC V cycle)

Organism: Micromonas pusilla CCMP1545
Source: MpusillaCyc enzyme list, placed on PMN pathways by enzyme name (computationally predicted pathway/genome database)

Identifier: PWY3O-4107
Synonyms: Preiss-Handler pathway
Pathway class: NAD Biosynthesis
Linked pathways: β-nicotinate D-ribonucleotide -> NAD de novo biosynthesis II (from tryptophan) -> nicotinate riboside salvage pathway I; nicotinamide -> nicotinamide riboside salvage pathway II; NAD+ -> NAD salvage pathway IV (from nicotinamide riboside)
Evidence in the reference record: computational
References: PMID 11884393

Summary (from the reference record of this pathway):
Nicotinamide adenine dinucleotide (NAD) is an essential cofactor for cellular redox reactions and energy metabolism. NAD also has been shown to be an important substrate in a variety of biological processes, including transcriptional regulation, DNA repair, calcium-dependent signaling pathways, calorie-restriction-mediated life-span extension and age-associated diseases [PMID 12736687, 12648681]. NAD appears to affect these processes by regulating the Sir2p family of NAD-dependent deacetylases (Sirtuins) [PMID 12648681]. 

There are a number of pathways for NAD biosynthesis. In yeast and most other organisms, the two major pathways are de novo synthesis of NAD (the de novo pathway) and regeneration of NAD from its nicotinamide degradation products (the NAD salvage pathway) [PMID 12972620, 12648681]. NAD is synthesized de novo from tryptophan via kynurenine [PMID 12972620]. In this pathway tryptophan is converted to nicotinic acid mononucleotide (NAMN) in 6 enzymatic steps (catalyzed by Bna1-2p, and Bna4-7p) and one non-enzymatic step [PMID 12972620]. At NAMN the de novo pathway converges with the NAD salvage pathway and the last two steps to NAD are shared [PMID 12972620, 12648681]. In the yeast NAD salvage pathway, the vitamin precursors nicotinamide and nicotinic acid are converted to NAMN, the point of convergence with the de novo pathway [PMID 12648681]. The steps from nicotinic acid to NAD were elucidated by Preiss and Handler and are sometimes referred to as the Preiss-Handler pathway [PMID 13416279, 13563526]. Yeast can also import extracellular nicotinic acid into the cell by the permease Tna1p and then convert it into NAD via the Preiss-Handler pathway [PMID 12648681].

There are four additional pathways for synthesizing NAD in yeast: two salvage pathways from the vitamin precursor nicotinamide riboside (NR) and two salvage pathways from nicotinic acid riboside (NaR) [PMID 15137942, 17482543, 17914902]. Three of these salvage pathways converge first with the NAD salvage pathway and then with the de novo pathway, while the fourth, the NR salvage pathway I, is independent of both of these pathways. In the NR salvage pathway I, NR is phosphorylated to nicotinamide mononucleotide by the kinase Nrk1p, and then adenylated to NAD by Nma1p or Nma2p [PMID 15137942]. Bacteria such as Haemophilus influenza that lack the enzymes of the de novo and Preiss-Handler pathway can synthesize NAD from NR and nicotinamide mononucleotide as well [PMID 15137942]. Humans also appear to have this NR salvage pathway [PMID 15137942]. Yeast have a second NR salvage pathway (NR salvage pathway II) that is independent of Nrk1p; in NR salvage pathway II NR is split into a ribosyl product and nicotinamide, which is subsequently converted to NAD via enzymes of the NAD salvage pathway and de novo pathway [PMID 17482543]. The initial steps in the two NaR salvage pathways are similar to those of the NR salvage pathways and are catalyzed by the same enzymes; Nrk1p catalyzes the first step in the NR and NaR salvage pathways I and Urh1p and Pnp1p catalyze the first steps of the NR and NaR salvage pathways II [PMID 17914902].

Steps:
1. nicotinamide + H2O => ammonium + nicotinate (EC 3.5.1.19; NICOTINAMID-RXN)
   enzyme: nicotinamidase, encoded by MICPUC2.PM.C_60007, MICPUC2.EUGENE.0000130365, PM.C_100182, GM1.1037_G
   follows step 5
2. nicotinate + 5-phospho-α-D-ribose 1-diphosphate + ATP + H2O => β-nicotinate D-ribonucleotide + diphosphate + ADP + phosphate (EC 6.3.4.21; NICOTINATEPRIBOSYLTRANS-RXN)
   enzyme: nicotinate phosphoribosyltransferase, encoded by PM.2_23
3. β-nicotinate D-ribonucleotide + ATP + H+ => nicotinate adenine dinucleotide + diphosphate (EC 2.7.7.18; NICONUCADENYLYLTRAN-RXN)
   no enzyme is linked to this step in the database
4. ATP + nicotinate adenine dinucleotide + L-glutamine + H2O => H+ + L-glutamate + AMP + diphosphate + NAD+ (EC 6.3.5.1; NAD-SYNTH-GLN-RXN)
   enzyme: NAD+ synthetase, glutamine dependent, encoded by MICPUC2.PG.C_30213
5. a [histone]-N6-acetyl-L-lysine + NAD+ + H2O => a [histone]-L-lysine + 2''-O-acetyl-ADP-ribose + nicotinamide (EC 2.3.1.286; RXN-15025)
   no enzyme is linked to this step in the database

Genes (6): MICPUC2.PM.C_60007, MICPUC2.EUGENE.0000130365, PM.C_100182, GM1.1037_G, PM.2_23, MICPUC2.PG.C_30213
